Pathway: RNA polymerase - Thermophilibacter immobilis
KEGG pathway tio03020
Organism: Thermophilibacter immobilis (Prokaryotes > Bacteria > Actinomycetota > Thermophilibacter)
Genes are placed on KEGG's reference pathway by orthology. The organism may not use every step.
Only part of this genome's gene assignments is listed here.
Class: Genetic Information Processing > Transcription

## Genes
INP52_08615: DNA-directed RNA polymerase subunit alpha [K03040; EC 2.7.7.6]
INP52_08850: DNA-directed RNA polymerase subunit beta [K03043; EC 2.7.7.6]
INP52_08845: DNA-directed RNA polymerase subunit beta' [K03046; EC 2.7.7.6]
